Organism: Flavobacterium johnsoniae UW101 ATCC 17061, genome GCF_000016645.1 (Bacteroidota); 7 of 8 orthologous groups of one pathway present.

- CysN, Sulfate adenylyltransferase large subunit (COG2895; EC 2.7.7.4): FJOH_RS07810 (WP_012023581.1, 414 aa)
  sulfate + ATP + H(+) = adenosine 5'-phosphosulfate + diphosphate
- CysC, Adenylylsulfate kinase (COG0529; EC 2.7.1.25): FJOH_RS25890 (WP_012026974.1, 174 aa)
  adenosine 5'-phosphosulfate + ATP = 3'-phosphoadenylyl sulfate + ADP + H(+)
- CysH, Phosphoadenylyl sulfate (PAPS) reductase (COG0175; EC 1.8.4.8): FJOH_RS07800 (WP_012023579.1, 236 aa), FJOH_RS07805 (WP_012023580.1, 299 aa), FJOH_RS15620 (WP_012025047.1, 368 aa)
  [thioredoxin]-disulfide + sulfite + adenosine 3',5'-bisphosphate + 2 H(+) = [thioredoxin]-dithiol + 3'-phosphoadenylyl sulfate
- CysJ, Sulfite reductase alpha subunit (flavoprotein) (COG0369; EC 1.8.1.2): FJOH_RS21035 (WP_012026043.1, 727 aa)
  hydrogen sulfide + 3 NADP(+) + 3 H2O = sulfite + 3 NADPH + 4 H(+)
- CysI, Sulfite reductase beta subunit (hemoprotein) (COG0155; EC 1.8.1.2): FJOH_RS07815 (WP_012023582.1, 696 aa), FJOH_RS23940 (WP_012026599.1, 476 aa)
  hydrogen sulfide + 3 NADP(+) + 3 H2O = sulfite + 3 NADPH + 4 H(+)
- CysE, Serine acetyltransferase (COG1045; EC 2.3.1.30): FJOH_RS01570 (WP_012022400.1, 184 aa), FJOH_RS13000 (WP_012024571.1, 263 aa)
  L-serine + acetyl-CoA = O-acetyl-L-serine + CoA
- CysK, Cysteine synthase (COG0031; EC 2.5.1.47): FJOH_RS10010 (WP_012024003.1, 453 aa), FJOH_RS12995 (WP_012024570.1, 295 aa), FJOH_RS13270 (WP_012024623.1, 346 aa), FJOH_RS24035 (WP_012026618.1, 306 aa)
  O-acetyl-L-serine + hydrogen sulfide = L-cysteine + acetate
Not found in this genome: MET3 (COG2046)

Pathway or system: Cysteine biosynthesis.
